EMBL GEMs Acidovorax soli DSM 25157: Polyprenyl Metabolism
Organism: Acidovorax soli DSM 25157
3 reactions and 2 genes.
The model file names no subsystems; reactions are grouped by the subsystem or pathway that their identifiers have in BiGG, VMH, KEGG or MetaCyc, so a group may be only a fragment of its pathway.

- Farnesyl diphosphate + 7 Isopentenyl diphosphate → 7 Diphosphate + All trans Decaprenyl diphosphate in the cytosol. Decaprenyl synthase (EC 2.5.1.91), encoded by uppS.
- Isopentenyl diphosphate + All trans Decaprenyl diphosphate → Diphosphate + Undecaprenyl diphosphate in the cytosol. Undecaprenyl-diphosphate synthase, encoded by uppS.
- 2-C-methyl-D-erythritol 2,4-cyclodiphosphate + H+ → 1-hydroxy-2-methyl-2-(E)-butenyl 4-diphosphate + H2O in the cytosol. 2C-methyl-D-erythritol 2,4 cyclodiphosphate dehydratase, encoded by ispG.